Pathway: Pyrimidine metabolism - Bacillus amyloliquefaciens XH7
KEGG pathway bxh00240
Organism: Bacillus amyloliquefaciens XH7 (Prokaryotes > Bacteria > Bacilli > Bacillus)
Genes are placed on KEGG's reference pathway by orthology. The organism may not use every step.
Class: Metabolism > Nucleotide metabolism

Pyrimidine deoxyribonucleotide biosynthesis, UDP => dTTP (module M00938, complete in this genome):
Step 1: UDP => dUDP. dUDP + Thioredoxin disulfide + H2O <=> Thioredoxin + UDP (R02018, EC 1.17.4.1). Catalysed by ribonucleoside-diphosphate reductase alpha chain: bnrdE (BAXH7_01388), BAXH7_01390, nrdE (BAXH7_01721); ribonucleoside-diphosphate reductase beta chain: BAXH7_01392, nrdF (BAXH7_01720).
Step 2: dUDP <=> dUTP. ATP + dUDP <=> ADP + dUTP (R02331, EC 2.7.4.6). Catalysed by nucleoside-diphosphate kinase: ndk (BAXH7_01170).
Step 3: dUTP => dUMP. dUTP + H2O <=> dUMP + Diphosphate (R02100, EC 3.6.1.23). Catalysed by dUTP diphosphatase: yosS (BAXH7_01395), yncF (BAXH7_01672).
Step 4: dUMP => dTMP. dUMP + 5,10-Methylenetetrahydrofolate <=> Dihydrofolate + dTMP (R02101, EC 2.1.1.45). Catalysed by thymidylate synthase: thyA (BAXH7_01400), thyBA (BAXH7_01441).
Step 5: dTMP => dTDP. ATP + dTMP <=> ADP + dTDP (R02094, EC 2.7.4.9). Catalysed by dTMP kinase: tmk (BAXH7_00032).
Step 6: dTDP <=> dTTP. ATP + dTDP <=> ADP + dTTP (R02093, EC 2.7.4.6). Catalysed by nucleoside-diphosphate kinase: ndk.

Pyrimidine ribonucleotide biosynthesis, UMP => UDP/UTP,CDP/CTP (module M00052, complete in this genome):
Step 1: UMP <=> UDP. ATP + UMP <=> ADP + UDP (R00158, EC 2.7.4.22). Catalysed by uridylate kinase: pyrH (BAXH7_01810).
Step 2: UDP <=> UTP. ATP + UDP <=> ADP + UTP (R00156, EC 2.7.4.6). Catalysed by nucleoside-diphosphate kinase: ndk.
Step 3: UTP => CTP. ATP + UTP + Ammonia <=> ADP + Orthophosphate + CTP (R00571, EC 6.3.4.2). Catalysed by CTP synthase: pyrG (BAXH7_03853). Alternatively: ATP + UTP + L-Glutamine + H2O <=> ADP + Orthophosphate + CTP + L-Glutamate (R00573, EC 6.3.4.2). Catalysed by CTP synthase: pyrG.
Step 4: CTP <=> CDP. ATP + CDP <=> ADP + CTP (R00570, EC 2.7.4.6). Catalysed by nucleoside-diphosphate kinase: ndk.

Deoxyribonucleotide biosynthesis, ADP/GDP/CDP/UDP => dATP/dGTP/dCTP/dUTP (module M00053, complete in this genome):
Step 1: ADP => dADP. dADP + Thioredoxin disulfide + H2O <=> Thioredoxin + ADP (R02017, EC 1.17.4.1). Catalysed by ribonucleoside-diphosphate reductase alpha chain: bnrdE, BAXH7_01390, nrdE; ribonucleoside-diphosphate reductase beta chain: BAXH7_01392, nrdF.
Step 2: dADP => dATP. ATP + dADP <=> ADP + dATP (R01137, EC 2.7.4.6). Catalysed by nucleoside-diphosphate kinase: ndk.
Step 3: New starting compound: GDP => dGDP. dGDP + Thioredoxin disulfide + H2O <=> GDP + Thioredoxin (R02019, EC 1.17.4.1). Catalysed by ribonucleoside-diphosphate reductase alpha chain: bnrdE, BAXH7_01390, nrdE; ribonucleoside-diphosphate reductase beta chain: BAXH7_01392, nrdF.
Step 4: dGDP => dGTP. ATP + dGDP <=> ADP + dGTP (R01857, EC 2.7.4.6). Catalysed by nucleoside-diphosphate kinase: ndk.
Step 5: New starting compound: CDP => dCDP. dCDP + Thioredoxin disulfide + H2O <=> Thioredoxin + CDP (R02024, EC 1.17.4.1). Catalysed by ribonucleoside-diphosphate reductase alpha chain: bnrdE, BAXH7_01390, nrdE; ribonucleoside-diphosphate reductase beta chain: BAXH7_01392, nrdF.
Step 6: dCDP <=> dCTP. ATP + dCDP <=> ADP + dCTP (R02326, EC 2.7.4.6). Catalysed by nucleoside-diphosphate kinase: ndk.
Step 7: New starting compound: UDP => dUDP. Reaction R02018 (bnrdE, BAXH7_01390, nrdE, BAXH7_01392, nrdF), as in step 1 of module M00938.
Step 8: dUDP <=> dUTP. Reaction R02331 (ndk), as in step 2 of module M00938.

De novo pyrimidine biosynthesis, glutamine (+ PRPP) => UMP (module M00051, partly present):
Step 1: L-Glutamine => Carbamoyl phosphate. 2 ATP + L-Glutamine + HCO3- + H2O <=> 2 ADP + Orthophosphate + L-Glutamate + Carbamoyl phosphate (R00575, EC 6.3.5.5). Catalysed by carbamoyl-phosphate synthase large subunit: BAXH7_01911, carB (BAXH7_02447); carbamoyl-phosphate synthase small subunit: pyrAA (BAXH7_01912), carA (BAXH7_02448).
Step 2: Carbamoyl phosphate => N-Carbamoyl-L-aspartate. Carbamoyl phosphate + L-Aspartate <=> Orthophosphate + N-Carbamoyl-L-aspartate (R01397, EC 2.1.3.2). Catalysed by aspartate carbamoyltransferase catalytic subunit: pyrB (BAXH7_01914).
Step 3: N-Carbamoyl-L-aspartate <=> (S)-Dihydroorotate. (S)-Dihydroorotate + H2O <=> N-Carbamoyl-L-aspartate (R01993, EC 3.5.2.3). Catalysed by dihydroorotase: pyrC (BAXH7_01913).
Step 4: (S)-Dihydroorotate <=> Orotate. (S)-Dihydroorotate + NAD+ <=> Orotate + H+ + NADH (R01869, EC 1.3.1.14). Catalysed by dihydroorotate dehydrogenase electron transfer subunit: pyrK (BAXH7_01910); dihydroorotate dehydrogenase (NAD+) catalytic subunit: pyrD (BAXH7_01909).
Step 5: Orotate + 5-Phospho-alpha-D-ribose 1-diphosphate <=> Orotidine 5'-phosphate. Orotidine 5'-phosphate + Diphosphate <=> Orotate + 5-Phospho-alpha-D-ribose 1-diphosphate (R01870, EC 2.4.2.10). Catalysed by orotate phosphoribosyltransferase: pyrE (BAXH7_01907).
Step 6: Orotidine 5'-phosphate => UMP. Orotidine 5'-phosphate <=> UMP + CO2 (R00965, EC 4.1.1.23). Catalysed by orotidine-5'-phosphate decarboxylase: pyrF (BAXH7_01908).

Further reactions:
* Uracil => UMP. UMP + Diphosphate <=> Uracil + 5-Phospho-alpha-D-ribose 1-diphosphate (R00966, EC 2.4.2.9). Catalysed by uracil phosphoribosyltransferase: upp (BAXH7_03825); pyrimidine operon attenuation protein / uracil phosphoribosyltransferase: pyrR (BAXH7_01917).
* UMP => Uridine. UMP + H2O <=> Uridine + Orthophosphate (R00963, EC 3.1.3.5). Catalysed by 5'-nucleotidase: yhcR (BAXH7_00895); 2',3'-cyclic-nucleotide 2'-phosphodiesterase / 3'-nucleotidase / 5'-nucleotidase: yfkN (BAXH7_00751).
* Uridine => UMP. ATP + Uridine <=> ADP + UMP (R00964, EC 2.7.1.48). Catalysed by uridine kinase: udk (BAXH7_02743).
* Uridine => UMP. UTP + Uridine <=> UDP + UMP (R00967). Catalysed by uridine kinase: udk.
* Uridine => UMP. GTP + Uridine <=> GDP + UMP (R00968, EC 2.7.1.48). Catalysed by uridine kinase: udk.
* Uridine => UMP. ITP + Uridine <=> IDP + UMP (R00970). Catalysed by uridine kinase: udk.
* Uridine <=> Uracil. Uridine + Orthophosphate <=> Uracil + alpha-D-Ribose 1-phosphate (R01876, EC 2.4.2.2). Catalysed by pyrimidine-nucleoside phosphorylase: pdp (BAXH7_04084).
* Uridine => UMP. dGTP + Uridine <=> dGDP + UMP (R01880). Catalysed by uridine kinase: udk.
* Uridine => UMP. dTTP + Uridine <=> dTDP + UMP (R02097). Catalysed by uridine kinase: udk.
* Uridine => UMP. dCTP + Uridine <=> dCDP + UMP (R02327). Catalysed by uridine kinase: udk.
* Uridine => UMP. dUTP + Uridine <=> dUDP + UMP (R02332). Catalysed by uridine kinase: udk.
* dUMP => dUDP. ATP + dUMP <=> ADP + dUDP (R02098, EC 2.7.4.9). Catalysed by dTMP kinase: tmk.
* dUMP => Deoxyuridine. dUMP + H2O <=> Deoxyuridine + Orthophosphate (R02102, EC 3.1.3.5). Catalysed by 5'-nucleotidase: yhcR; 2',3'-cyclic-nucleotide 2'-phosphodiesterase / 3'-nucleotidase / 5'-nucleotidase: yfkN.
* Deoxyuridine => dUMP. ATP + Deoxyuridine <=> ADP + dUMP (R02099, EC 2.7.1.21). Catalysed by thymidine kinase: tdk (BAXH7_03843).
* Deoxyuridine <=> Uracil. Deoxyuridine + Orthophosphate <=> Uracil + 2-Deoxy-D-ribose 1-phosphate (R02484, EC 2.4.2.2). Catalysed by pyrimidine-nucleoside phosphorylase: pdp.
* dTMP => Thymidine. dTMP + H2O <=> Thymidine + Orthophosphate (R01569, EC 3.1.3.5). Catalysed by 5'-nucleotidase: yhcR; 2',3'-cyclic-nucleotide 2'-phosphodiesterase / 3'-nucleotidase / 5'-nucleotidase: yfkN.
* Thymidine => dTMP. ATP + Thymidine <=> ADP + dTMP (R01567, EC 2.7.1.21). Catalysed by thymidine kinase: tdk.
* Thymidine <=> Thymine + 2-Deoxy-D-ribose 1-phosphate. Thymidine + Orthophosphate <=> Thymine + 2-Deoxy-D-ribose 1-phosphate (R01570, EC 2.4.2.2). Catalysed by pyrimidine-nucleoside phosphorylase: pdp.
* dTTP => dTMP. dTTP + H2O <=> dTMP + Diphosphate (R11323, EC 3.6.1.-). Catalysed by nucleoside triphosphate pyrophosphatase: maf (BAXH7_02817).
* UTP => UMP. UTP + H2O <=> UMP + Diphosphate (R00662, EC 3.6.1.-). Catalysed by nucleoside triphosphate pyrophosphatase: maf.
* CTP => CMP. CTP + H2O <=> CMP + Diphosphate (R00515, EC 3.6.1.-). Catalysed by nucleoside triphosphate pyrophosphatase: maf.
* Cytosine <=> Cytidine. Cytidine + Orthophosphate <=> Cytosine + alpha-D-Ribose 1-phosphate (R02296, EC 2.4.2.2). Catalysed by pyrimidine-nucleoside phosphorylase: pdp.
* Cytidine => CMP. ATP + Cytidine <=> ADP + CMP (R00513, EC 2.7.1.48). Catalysed by uridine kinase: udk.
* CMP => Cytidine. CMP + H2O <=> Cytidine + Orthophosphate (R00511, EC 3.1.3.5). Catalysed by 5'-nucleotidase: yhcR; 2',3'-cyclic-nucleotide 2'-phosphodiesterase / 3'-nucleotidase / 5'-nucleotidase: yfkN.
* Cytidine => CMP. UTP + Cytidine <=> UDP + CMP (R00516). Catalysed by uridine kinase: udk.
* CMP <=> CDP. ATP + CMP <=> ADP + CDP (R00512, EC 2.7.4.25). Catalysed by CMP/dCMP kinase: cmk (BAXH7_01154).
* dCMP => dUMP. dCMP + H2O <=> dUMP + Ammonia (R01663, EC 3.5.4.12). Catalysed by dCMP deaminase: comEB (BAXH7_02680).
* dCMP => Deoxycytidine. dCMP + H2O <=> Deoxycytidine + Orthophosphate (R01664, EC 3.1.3.5). Catalysed by 5'-nucleotidase: yhcR; 2',3'-cyclic-nucleotide 2'-phosphodiesterase / 3'-nucleotidase / 5'-nucleotidase: yfkN.
* Deoxycytidine => dCMP. ATP + Deoxycytidine <=> ADP + dCMP (R01666, EC 2.7.1.74). Catalysed by deoxyadenosine/deoxycytidine kinase: dcK (BAXH7_00016).
* dCMP <=> dCDP. ATP + dCMP <=> ADP + dCDP (R01665, EC 2.7.4.25). Catalysed by CMP/dCMP kinase: cmk.
* 2'-Deoxy-5-hydroxymethylcytidine-5'-diphosphate => 2'-Deoxy-5-hydroxymethylcytidine-5'-triphosphate. 2'-Deoxy-5-hydroxymethylcytidine-5'-diphosphate + ATP <=> 2'-Deoxy-5-hydroxymethylcytidine-5'-triphosphate + ADP (R00139, EC 2.7.4.6). Catalysed by nucleoside-diphosphate kinase: ndk.
* Deoxycytidine => Deoxyuridine. Deoxycytidine + H2O <=> Deoxyuridine + Ammonia (R02485, EC 3.5.4.5). Catalysed by cytidine deaminase: cdd (BAXH7_02651).
* Cytidine => CMP. GTP + Cytidine <=> GDP + CMP (R00517, EC 2.7.1.48). Catalysed by uridine kinase: udk.
* Cytidine => CMP. dATP + Cytidine <=> dADP + CMP (R01548). Catalysed by uridine kinase: udk.
* Cytidine => Uridine. Cytidine + H2O <=> Uridine + Ammonia (R01878, EC 3.5.4.5). Catalysed by cytidine deaminase: cdd.
* Cytidine => CMP. dGTP + Cytidine <=> dGDP + CMP (R02091). Catalysed by uridine kinase: udk.
* Cytidine => CMP. dCTP + Cytidine <=> dCDP + CMP (R02371). Catalysed by uridine kinase: udk.
* Cytidine => CMP. dUTP + Cytidine <=> dUDP + CMP (R02372). Catalysed by uridine kinase: udk.
* 2',3'-Cyclic UMP => 3'-UMP. 2',3'-Cyclic UMP + H2O <=> 3'-UMP (R03538, EC 3.1.4.16). Catalysed by 2',3'-cyclic-nucleotide 2'-phosphodiesterase / 3'-nucleotidase / 5'-nucleotidase: yfkN; 2',3'-cyclic-nucleotide 2'-phosphodiesterase: ymdB (BAXH7_01765).
* 3'-UMP => Uridine. 3'-UMP + H2O <=> Uridine + Orthophosphate (R01877, EC 3.1.3.6). Catalysed by 2',3'-cyclic-nucleotide 2'-phosphodiesterase / 3'-nucleotidase / 5'-nucleotidase: yfkN.
* 2',3'-Cyclic CMP => 3'-CMP. 2',3'-Cyclic CMP + H2O <=> 3'-CMP (R03929, EC 3.1.4.16). Catalysed by 2',3'-cyclic-nucleotide 2'-phosphodiesterase / 3'-nucleotidase / 5'-nucleotidase: yfkN; 2',3'-cyclic-nucleotide 2'-phosphodiesterase: ymdB.
* 3'-CMP => Cytidine. 3'-CMP + H2O <=> Cytidine + Orthophosphate (R02370, EC 3.1.3.6). Catalysed by 2',3'-cyclic-nucleotide 2'-phosphodiesterase / 3'-nucleotidase / 5'-nucleotidase: yfkN.

Compounds on the reference map, across all species:
UDP; DNA; RNA; CMP; CTP; L-Glutamine; UTP; Urea; beta-Alanine; UMP; Uracil; CDP; 5-Phospho-alpha-D-ribose 1-diphosphate; Carbamoyl phosphate; Thymine; Thymidine; 3-Oxopropanoate; dCMP; Orotate; Uridine; (S)-Dihydroorotate; dTDP; dTMP; dUMP; Cytosine; Malonate; 5,6-Dihydrouracil; N-Carbamoyl-L-aspartate; dCTP; dTTP; dUTP; Cytidine; Deoxyuridine; 2-Deoxy-D-ribose 1-phosphate; dCDP; Barbiturate; Deoxycytidine; 3-Hydroxypropanoate; Orotidine 5'-phosphate; Pseudouridine 5'-phosphate; (R)-3-Amino-2-methylpropanoate; dUDP; 3'-UMP; Carbamate; Pseudouridine; Methylmalonate; 2',3'-Cyclic CMP; 2',3'-Cyclic UMP; 5-Methylcytosine; 3-Ureidopropionate; 5-Hydroxymethyldeoxycytidylate; 5-Methylbarbiturate; 3'-CMP; P1,P4-Bis(5'-uridyl) tetraphosphate; 2'-Deoxy-5-hydroxymethylcytidine-5'-diphosphate; 2'-Deoxy-5-hydroxymethylcytidine-5'-triphosphate; 3-Oxo-3-ureidopropanoate; (Z)-3-Ureidoacrylate peracid; (Z)-3-Peroxyaminoacrylate; Aminoacrylate; Ureidoacrylate; 3-Oxo-3-ureidoisobutyrate; (R)-5,6-Dihydrothymine; (R)-3-Ureidoisobutyrate

Modules complete in this genome:
* Pyrimidine ribonucleotide biosynthesis, UMP => UDP/UTP,CDP/CTP (M00052)
* Deoxyribonucleotide biosynthesis, ADP/GDP/CDP/UDP => dATP/dGTP/dCTP/dUTP (M00053)
* Pyrimidine deoxyribonucleotide biosynthesis, UDP => dTTP (M00938)

Related pathways:
* Pentose phosphate pathway; Arginine biosynthesis; Alanine, aspartate and glutamate metabolism; Valine, leucine and isoleucine degradation; beta-Alanine metabolism
